(R)-mevalonate biosynthesis in Hyalomma excavatum

Class: Metabolic intermediate biosynthesis. Proteins placed by automatic annotation (unreviewed entries).

Sub-pathway: (R)-mevalonate from acetyl-CoA
Step 2 of 3: hydroxymethylglutaryl-CoA synthase (EC 2.3.3.10). Genes: A0A131XGH3
  acetoacetyl-CoA + acetyl-CoA + H2O = (3S)-3-hydroxy-3-methylglutaryl-CoA + CoA + H(+) [RHEA:10188]
Step 3 of 3: hydroxymethylglutaryl-CoA reductase (NADPH) (EC 1.1.1.34). Genes: A0A131XGB0
  (R)-mevalonate + 2 NADP(+) + CoA = (3S)-3-hydroxy-3-methylglutaryl-CoA + 2 NADPH + 2 H(+) [RHEA:15989]
